A KEGG organism pathway
Organism: Solanum dulcamara (climbing nightshade) (Eukaryotes > Plants > Eudicots > Nightshade family)
The steps and any description are KEGG's general ones. This genome's genes are matched to them by orthology.

Reaction sequence 1 (genes listed for only part of it)
Step 1: (6Z,9Z,12Z,15Z,18Z,21Z)-Tetracosahexaenoyl-CoA => (2E,6Z,9Z,12Z,15Z,18Z,21Z)-Tetracosaheptaenoyl-CoA. (6Z,9Z,12Z,15Z,18Z,21Z)-Tetracosahexaenoyl-CoA + Oxygen <=> (2E,6Z,9Z,12Z,15Z,18Z,21Z)-Tetracosaheptaenoyl-CoA + Hydrogen peroxide (R07934, EC 1.3.3.6). Catalysed by acyl-CoA oxidase: 129876254, 129876409, 129902517, 129889833, 129876103.
Step 2: (2E,6Z,9Z,12Z,15Z,18Z,21Z)-Tetracosaheptaenoyl-CoA => (3R,6Z,9Z,12Z,15Z,18Z,21Z)-3-Hydroxytetracosahexaenoyl-CoA. Reaction R07935. No gene is listed for this step.
Step 3: (3R,6Z,9Z,12Z,15Z,18Z,21Z)-3-Hydroxytetracosahexaenoyl-CoA => (6Z,9Z,12Z,15Z,18Z,21Z)-3-Oxotetracosahexaenoyl-CoA. Reaction R07936. No gene is listed for this step.
Step 4: (6Z,9Z,12Z,15Z,18Z,21Z)-3-Oxotetracosahexaenoyl-CoA => (4Z,7Z,10Z,13Z,16Z,19Z)-Docosahexaenoyl-CoA. (4Z,7Z,10Z,13Z,16Z,19Z)-Docosahexaenoyl-CoA + Acetyl-CoA <=> CoA + (6Z,9Z,12Z,15Z,18Z,21Z)-3-Oxotetracosahexaenoyl-CoA (R07937, EC 2.3.1.16). Catalysed by acetyl-CoA acyltransferase 1: 129882676, 129883233.
Step 5: New starting compound: (6Z,9Z,12Z,15Z,18Z)-Tetracosapentaenoyl-CoA => (2E,6Z,9Z,12Z,15Z,18Z)-Tetracosahexaenoyl-CoA. (6Z,9Z,12Z,15Z,18Z)-Tetracosapentaenoyl-CoA + Oxygen <=> (2E,6Z,9Z,12Z,15Z,18Z)-Tetracosahexaenoyl-CoA + Hydrogen peroxide (R07950, EC 1.3.3.6). Catalysed by acyl-CoA oxidase: 129876254, 129876409, 129902517, 129889833, 129876103.
Step 6: (2E,6Z,9Z,12Z,15Z,18Z)-Tetracosahexaenoyl-CoA => (3R,6Z,9Z,12Z,15Z,18Z)-3-Hydroxytetracosapentaenoyl-CoA. Reaction R07951. No gene is listed for this step.
Step 7: (3R,6Z,9Z,12Z,15Z,18Z)-3-Hydroxytetracosapentaenoyl-CoA => (6Z,9Z,12Z,15Z,18Z)-3-Oxotetracosapentaenoyl-CoA. Reaction R07952. No gene is listed for this step.
Step 8: (6Z,9Z,12Z,15Z,18Z)-3-Oxotetracosapentaenoyl-CoA => (4Z,7Z,10Z,13Z,16Z)-Docosapentaenoyl-CoA. (4Z,7Z,10Z,13Z,16Z)-Docosapentaenoyl-CoA + Acetyl-CoA <=> CoA + (6Z,9Z,12Z,15Z,18Z)-3-Oxotetracosapentaenoyl-CoA (R07953, EC 2.3.1.16). Catalysed by acetyl-CoA acyltransferase 1: 129882676, 129883233.

Further reactions
(4Z,7Z,10Z,13Z,16Z,19Z)-Docosahexaenoyl-CoA => (4Z,7Z,10Z,13Z,16Z,19Z)-Docosahexaenoic acid. (4Z,7Z,10Z,13Z,16Z,19Z)-Docosahexaenoyl-CoA + H2O <=> CoA + (4Z,7Z,10Z,13Z,16Z,19Z)-Docosahexaenoic acid (R08180, EC 3.1.2.2). Catalysed by acyl-coenzyme A thioesterase 1/2/4: 129886572, 129886574.
Palmitoyl-CoA => Hexadecanoic acid. Palmitoyl-CoA + H2O <=> CoA + Hexadecanoic acid (R01274, EC 3.1.2.2). Catalysed by acyl-coenzyme A thioesterase 1/2/4: 129886572, 129886574.
Octadecanoyl-[acyl-carrier protein] => Oleoyl-[acyl-carrier protein]. Octadecanoyl-[acyl-carrier protein] + 2 Reduced ferredoxin + Oxygen + 2 H+ <=> Oleoyl-[acyl-carrier protein] + 2 Oxidized ferredoxin + 2 H2O (R03370, EC 1.14.19.2). Catalysed by acyl-[acyl-carrier protein] desaturase: 129898904, 129898939, 129899543, 129887597.
3-Oxostearoyl-CoA + NADPH + H+ => NADP+ + 3-Hydroxyoctadecanoyl-CoA. 3-Oxostearoyl-CoA + NADPH + H+ <=> 3-Hydroxyoctadecanoyl-CoA + NADP+ (R07759, EC 1.1.1.330). Catalysed by 17beta-estradiol 17-dehydrogenase / very-long-chain 3-oxoacyl-CoA reductase: 129874099, 129875830.
3-Hydroxyoctadecanoyl-CoA => (2E)-Octadecenoyl-CoA. 3-Hydroxyoctadecanoyl-CoA <=> (2E)-Octadecenoyl-CoA + H2O (R07760, EC 4.2.1.134). Catalysed by very-long-chain (3R)-3-hydroxyacyl-CoA dehydratase: 129885088, 129903458, 129871080.
NADPH + H+ + (2E)-Octadecenoyl-CoA => Stearoyl-CoA. (2E)-Octadecenoyl-CoA + NADPH + H+ <=> Stearoyl-CoA + NADP+ (R07761, EC 1.3.1.93). Catalysed by very-long-chain enoyl-CoA reductase: 129881017.
Oleoyl-CoA => (9Z)-Octadecenoic acid. Oleoyl-CoA + H2O <=> CoA + (9Z)-Octadecenoic acid (R08176, EC 3.1.2.2). Catalysed by acyl-coenzyme A thioesterase 1/2/4: 129886572, 129886574.
Links Oleoyl-CoA and Linoleoyl-CoA. Oleoyl-CoA + 2 Ferrocytochrome b5 + Oxygen + 2 H+ <=> Linoleoyl-CoA + 2 Ferricytochrome b5 + 2 H2O (R11043, EC 1.14.19.6). Catalysed by omega-6 fatty acid desaturase / acyl-lipid omega-6 desaturase (Delta-12 desaturase): 129887782, 129902073, 129902272, 129888911, 129902336, 129902412, 129902486, 129902550, 129891120, 129891129, 129891137, 129870260, 129871090, 129871655, 129894236.
gamma-Linolenoyl-CoA => (6Z,9Z,12Z)-Octadecatrienoic acid. gamma-Linolenoyl-CoA + H2O <=> CoA + (6Z,9Z,12Z)-Octadecatrienoic acid (R08181, EC 3.1.2.2). Catalysed by acyl-coenzyme A thioesterase 1/2/4: 129886572, 129886574.
Linoleoyl-CoA => Linoleate. Linoleoyl-CoA + H2O <=> CoA + Linoleate (R08177, EC 3.1.2.2). Catalysed by acyl-coenzyme A thioesterase 1/2/4: 129886572, 129886574.
(9Z,12Z,15Z)-Octadecatrienoyl-CoA => (9Z,12Z,15Z)-Octadecatrienoic acid. (9Z,12Z,15Z)-Octadecatrienoyl-CoA + H2O <=> CoA + (9Z,12Z,15Z)-Octadecatrienoic acid (R08178, EC 3.1.2.2). Catalysed by acyl-coenzyme A thioesterase 1/2/4: 129886572, 129886574.
Stearoyl-CoA => Octadecanoic acid. Stearoyl-CoA + H2O <=> CoA + Octadecanoic acid (R08174, EC 3.1.2.2). Catalysed by acyl-coenzyme A thioesterase 1/2/4: 129886572, 129886574.
Eicosanoyl-CoA => Icosanoic acid. Eicosanoyl-CoA + H2O <=> CoA + Icosanoic acid (R08175, EC 3.1.2.2). Catalysed by acyl-coenzyme A thioesterase 1/2/4: 129886572, 129886574.
(5Z,8Z,11Z,14Z,17Z)-Icosapentaenoyl-CoA => (5Z,8Z,11Z,14Z,17Z)-Icosapentaenoic acid. (5Z,8Z,11Z,14Z,17Z)-Icosapentaenoyl-CoA + H2O <=> CoA + (5Z,8Z,11Z,14Z,17Z)-Icosapentaenoic acid (R08179, EC 3.1.2.2). Catalysed by acyl-coenzyme A thioesterase 1/2/4: 129886572, 129886574.
8,11,14-Eicosatrienoyl-CoA => Dihomo-gamma-linolenate. 8,11,14-Eicosatrienoyl-CoA + H2O <=> CoA + Dihomo-gamma-linolenate (R08182, EC 3.1.2.2). Catalysed by acyl-coenzyme A thioesterase 1/2/4: 129886572, 129886574.
Arachidonyl-CoA => Arachidonate. Arachidonyl-CoA + H2O <=> CoA + Arachidonate (R08183, EC 3.1.2.2). Catalysed by acyl-coenzyme A thioesterase 1/2/4: 129886572, 129886574.

Other genes on the map
129879809: uncharacterized protein LOC129879809 [K10250; EC 2.3.1.199]

This pathway is Biosynthesis of unsaturated fatty acids - Solanum dulcamara (climbing nightshade).
KEGG pathway sdul01040
Class: Metabolism > Lipid metabolism

Modules complete in this genome
Fatty acid elongation in endoplasmic reticulum (M00415)
